# RNA biosynthesis > RNA polymerase II-dependent transcription > transcription initiation

Organism: Triticum aestivum
Source: MapMan bin assignment (PLAZA 5.0)

RNA biosynthesis > RNA polymerase II-dependent transcription > transcription initiation > TFIIa basal transcription factor heterodimer (22):
LOC123118851, LOC123042401, LOC123117189, TraesCS1A03G0056400, LOC123108020, TraesCS3A03G1240500, LOC123072811, LOC123080977, LOC123179895, LOC123080978, LOC123125747, LOC123066978, LOC123189843, LOC123075924, LOC123063671, LOC123108021, LOC123079478, TraesCS2A03G0442400, TraesCS7B03G0937100, TraesCS3B03G1306900, LOC123180902, LOC123125746

RNA biosynthesis > RNA polymerase II-dependent transcription > transcription initiation > basal transcription factor (TFIIb) (3):
LOC123104566 LOC123122333 LOC543374

RNA biosynthesis > RNA polymerase II-dependent transcription > transcription initiation > TFIIe basal transcription factor heterodimer (19):
- LOC123057562 (general transcription factor IIE subunit 2-like)
- LOC123063592 (general transcription factor IIE subunit 1)
- LOC123064337 (uncharacterized LOC123064337)
- LOC123072736 (general transcription factor IIE subunit 1)
- LOC123073668 (general transcription factor IIE subunit 2)
- LOC123080912 (general transcription factor IIE subunit 1)
- LOC123084733 (uncharacterized LOC123084733)
- LOC123093361 (uncharacterized LOC123093361)
- LOC123098635 (uncharacterized LOC123098635)
- LOC123127984 (uncharacterized LOC123127984)
- LOC123137643 (uncharacterized LOC123137643)
- LOC123145082 (uncharacterized LOC123145082)
- LOC123157664 (general transcription factor IIE subunit 1)
- TraesCS3A03G0055700
- TraesCS3B03G0039100
- TraesCS3B03G0045900
- TraesCS3D03G0037400
- TraesCS7A03G0362800
- TraesCS7D03G0349200

RNA biosynthesis > RNA polymerase II-dependent transcription > transcription initiation > TFIIf basal transcription factor heterodimer (12):
- LOC123118340 (transcription initiation factor IIF subunit alpha)
- LOC123100075 (transcription initiation factor IIF subunit alpha)
- LOC123092746 (transcription initiation factor IIF subunit alpha)
- LOC123081796 (transcription initiation factor IIF subunit alpha)
- LOC123182568 (general transcription factor IIF subunit 2)
- LOC123074817 (general transcription factor IIF subunit 2)
- LOC123139415 (general transcription factor IIF subunit 2)
- LOC123180880 (transcription initiation factor IIF subunit alpha)
- LOC123062045 (general transcription factor IIF subunit 2)
- LOC123058631 (general transcription factor IIF subunit 2)
- LOC123065739 (general transcription factor IIF subunit 2)
- LOC123043989 (transcription initiation factor IIF subunit alpha)

RNA biosynthesis > RNA polymerase II-dependent transcription > transcription initiation > TFIIh basal transcription factor complex (34):
- LOC123191077 (general transcription and DNA repair factor IIH helicase subunit XPD)
- LOC123167001 (uncharacterized LOC123167001)
- LOC123096046 (cyclin-H1-1)
- LOC123104723 (general transcription and DNA repair factor IIH subunit TFB5)
- LOC123164891 (general transcription and DNA repair factor IIH subunit TFB1-3-like)
- LOC123156735 (general transcription and DNA repair factor IIH subunit TFB1-1)
- LOC123086938 (cyclin-H1-1)
- LOC123053873 (general transcription factor IIH subunit 2)
- LOC123071897 (general transcription and DNA repair factor IIH subunit TFB1-3)
- LOC123047439 (general transcription and DNA repair factor IIH subunit TFB2)
- LOC123091038 (cyclin-H1-1)
- LOC123061824 (general transcription and DNA repair factor IIH helicase subunit XPB1)
- LOC123063007 (general transcription and DNA repair factor IIH subunit TFB1-1)
- LOC123181894 (cyclin-dependent kinase D-1)
- LOC123080216 (general transcription and DNA repair factor IIH subunit TFB1-1)
- LOC123111455 (general transcription and DNA repair factor IIH helicase subunit XPD)
- LOC123191074 (general transcription and DNA repair factor IIH subunit TFB2)
- LOC123070515 (general transcription and DNA repair factor IIH helicase subunit XPB1)
- LOC123143498 (general transcription and DNA repair factor IIH subunit TFB4)
- LOC123160923 (uncharacterized LOC123160923)
- LOC123180416 (general transcription and DNA repair factor IIH helicase subunit XPD)
- LOC123131975 (general transcription and DNA repair factor IIH subunit TFB4)
- LOC123078927 (general transcription and DNA repair factor IIH helicase subunit XPB1)
- LOC123131446 (cyclin-dependent kinase D-1)
- LOC123055239 (general transcription and DNA repair factor IIH subunit TFB2)
- LOC123152550 (uncharacterized LOC123152550)
- LOC123189742 (general transcription factor IIH subunit 2)
- LOC123179906 (general transcription and DNA repair factor IIH subunit TFB5)
- LOC123084789 (general transcription and DNA repair factor IIH subunit TFB5)
- LOC123147380 (general transcription and DNA repair factor IIH subunit TFB1-1)
- LOC123054497 (cyclin-dependent kinase D-1)
- LOC123046000 (general transcription factor IIH subunit 2)
- LOC123136014 (general transcription and DNA repair factor IIH subunit TFB4)
- LOC123071586 (general transcription and DNA repair factor IIH subunit TFB5)

RNA biosynthesis > RNA polymerase II-dependent transcription > transcription initiation > TATA box-binding protein (TBP) regulation (12):
LOC123060786, LOC123071000, LOC123072170, LOC123080438, LOC123097335, LOC123137895, LOC123149857, LOC123182454, LOC123183411, LOC542889, TraesCS4A03G0381500, TraesCS4B03G0434300

RNA biosynthesis > RNA polymerase II-dependent transcription > transcription initiation > SNAP snRNA transcription factor complex (9):
LOC123063017, LOC123071913, LOC123080229, LOC123104333, LOC123110528, LOC123112617, LOC123119526, LOC123122106, TraesCS3A03G1184100

Identifier: 15.3.3
Parent bin: RNA biosynthesis > RNA polymerase II-dependent transcription
Child terms with annotated genes: RNA biosynthesis > RNA polymerase II-dependent transcription > transcription initiation > TFIIa basal transcription factor heterodimer (22); RNA biosynthesis > RNA polymerase II-dependent transcription > transcription initiation > basal transcription factor (TFIIb) (3); RNA biosynthesis > RNA polymerase II-dependent transcription > transcription initiation > TFIIe basal transcription factor heterodimer (19); RNA biosynthesis > RNA polymerase II-dependent transcription > transcription initiation > TFIIf basal transcription factor heterodimer (12); RNA biosynthesis > RNA polymerase II-dependent transcription > transcription initiation > TFIIh basal transcription factor complex (34); RNA biosynthesis > RNA polymerase II-dependent transcription > transcription initiation > TATA box-binding protein (TBP) regulation (12); RNA biosynthesis > RNA polymerase II-dependent transcription > transcription initiation > SNAP snRNA transcription factor complex (9)
